Tyrosine metabolism in Rhodococcus rhodnii NBRC 100604
Subsystem of EMBL GEMs Rhodococcus rhodnii NBRC 100604, a genome-scale metabolic model of Rhodococcus rhodnii NBRC 100604. It holds 5 reactions and 4 genes.
The model file names no subsystems; reactions are grouped by the subsystem or pathway that their identifiers have in BiGG, VMH, KEGG or MetaCyc, so a group may be only a fragment of its pathway.

1. 4 Hydroxyphenylpyruvateoxygen oxidoreductase (34HPPOR), EC 1.13.11.27
   3-(4-Hydroxyphenyl)pyruvate + O2 → CO2 + Homogentisate  (cytosol)
   Genes: WP_010837824.1

2. Homogentisateoxygen 1 2 oxidoreductase  decyclizing (HGNTOR), EC 1.13.11.5
   O2 + Homogentisate → H+ + 4 Maleylacetoacetate  (cytosol)

3. Maleylacetoacetate isomerase (MACACI), EC 5.2.1.2
   4 Maleylacetoacetate → 4 Fumarylacetoacetate  (cytosol)

4. Fumarylacetoacetase (FUMAC), EC 3.7.1.2
   H2O + 4 Fumarylacetoacetate → Acetoacetate + Fumarate + H+  (cytosol)
   Genes: WP_010837672.1

5. 2-hydroxyhepta-2,4-diene-1,7-dioate isomerase (HHDDI)
   2-Hydroxyhepta-2-4-dienedioate ⇌ 2-Oxohept-3-ene-1,7-dioate  (cytosol)
   Genes: WP_010837846.1 or WP_010838495.1